# RNA processing > RNA modification > mRNA methylation > adenosine N6-methylation > adenosine N6-methyltransferase complex > component MTB

Organism: Physcomitrium patens
Source: MapMan bin assignment (MapMan store resource 542)

Genes assigned to this bin (2):
- pp3c5_5900v3.1
- pp3c6_26980v3.1

Identifier: 16.2.5.1.1.2
Parent bin: RNA processing > RNA modification > mRNA methylation > adenosine N6-methylation > adenosine N6-methyltransferase complex
